Organism: Theobroma cacao. PlantSEED functional roles with their genes and reactions; genes were assigned by protein similarity to curated Arabidopsis enzymes.

Histidinol-phosphate aminotransferase (EC 2.6.1.9)
  genes: Thecc1EG036337t1
  2-Oxoglutarate + L-histidinol-phosphate <=> L-Glutamate + imidazole acetol-phosphate
  2-Oxoglutarate + L-Tyrosine <=> L-Glutamate + p-hydroxyphenylpyruvate
ATP phosphoribosyltransferase (EC 2.4.2.17)
  genes: Thecc1EG006244t2
  ATP + H+ + PRPP => PPi + Phosphoribosyl-ATP
Phosphoribosyl-ATP pyrophosphatase (EC 3.6.1.31)
  genes: Thecc1EG017371t1
  H2O + Phosphoribosyl-ATP => PPi + 2 H+ + Phosphoribosyl-AMP
Phosphoribosyl-AMP cyclohydrolase (EC 3.5.4.19)
  genes: Thecc1EG017371t1
  H2O + Phosphoribosyl-AMP <=> phosphoribosylformiminoaicar-phosphate
Phosphoribosylformimino-5-aminoimidazole carboxamide ribotide isomerase (EC 5.3.1.16)
  genes: Thecc1EG022598t1
  phosphoribosylformiminoaicar-phosphate <=> phosphoribulosylformimino-AICAR-phosphate
Imidazole glycerol phosphate synthase amidotransferase subunit (EC 2.4.2.-)
  genes: Thecc1EG038034t1
  L-Glutamine + phosphoribulosylformimino-AICAR-phosphate => L-Glutamate + D-erythro-imidazol-glycerol-phosphate + AICAR
Imidazole glycerol phosphate synthase cyclase subunit (EC 4.1.3.-)
  genes: Thecc1EG038034t1
  L-Glutamine + phosphoribulosylformimino-AICAR-phosphate => L-Glutamate + D-erythro-imidazol-glycerol-phosphate + AICAR
Imidazoleglycerol-phosphate dehydratase (EC 4.2.1.19)
  genes: Thecc1EG020623t1
  D-erythro-imidazol-glycerol-phosphate => H2O + imidazole acetol-phosphate
Adenylosuccinate synthetase (EC 6.3.4.4)
  genes: Thecc1EG024758t1
  GTP + L-Aspartate + IMP <=> Phosphate + GDP + 2 H+ + Adenylosuccinate
Histidinol-phosphatase [alternative form] (EC 3.1.3.15)
  genes: Thecc1EG006833t1
  H2O + H+ + L-histidinol-phosphate => Phosphate + L-Histidinol
Histidinol dehydrogenase (EC 1.1.1.23)
  genes: Thecc1EG045528t1
  H2O + NAD + L-Histidinal => NADH + 3 H+ + L-Histidine
  NAD + L-Histidinol <=> NADH + 3 H+ + L-Histidinal

PlantSEED subsystem: Histidine Biosynthesis.
Class: Amino acids; Energy
MetaCyc pathways covered: L-histidine biosynthesis